Pathway: O-Antigen nucleotide sugar biosynthesis - Georgenia wutianyii
KEGG pathway gez00541
Organism: Georgenia wutianyii (Prokaryotes > Bacteria > Actinomycetota > Georgenia)
Projected from a reference pathway through KEGG orthologs, so not all of it need apply to this organism.
Only part of this genome's gene assignments is listed here.
Class: Metabolism > Glycan biosynthesis and metabolism

## dTDP-L-Rha biosynthesis, Glc-1P => dTDP-L-Rha (module M00793, complete in this genome)
1) D-Glucose 1-phosphate => dTDP-glucose. dTTP + D-Glucose 1-phosphate <=> Diphosphate + dTDP-glucose (R02328, EC 2.7.7.24). Catalysed by glucose-1-phosphate thymidylyltransferase: rfbA (FE251_03160).
2) dTDP-glucose => dTDP-4-oxo-6-deoxy-D-glucose. dTDP-glucose <=> dTDP-4-oxo-6-deoxy-D-glucose + H2O (R06513, EC 4.2.1.46). Catalysed by dTDP-glucose 4,6-dehydratase: rfbB (FE251_02880).
3) dTDP-4-oxo-6-deoxy-D-glucose <=> dTDP-4-dehydro-beta-L-rhamnose (R06514, EC 5.1.3.13). Catalysed by dTDP-4-dehydrorhamnose 3,5-epimerase: FE251_03145.
4) dTDP-4-dehydro-beta-L-rhamnose => dTDP-L-rhamnose. dTDP-L-rhamnose + NADP+ <=> dTDP-4-dehydro-beta-L-rhamnose + NADPH + H+ (R02777, EC 1.1.1.133). Catalysed by dTDP-4-dehydrorhamnose reductase: rfbD (FE251_02895).

## UDP-ManNAc3NAcA biosynthesis, UDP-GlcNAc => UDP-ManNAc3NAcA (module M01035, partly present)
1) UDP-N-acetyl-alpha-D-glucosamine => UDP-N-acetyl-2-amino-2-deoxy-D-glucuronate. UDP-N-acetyl-alpha-D-glucosamine + 2 NAD+ + H2O <=> UDP-N-acetyl-2-amino-2-deoxy-D-glucuronate + 2 NADH + 2 H+ (R00421, EC 1.1.1.136). Catalysed by UDP-N-acetyl-D-glucosamine dehydrogenase: FE251_11465.
2) UDP-N-acetyl-2-amino-2-deoxy-D-glucuronate => UDP-2-acetamido-2-deoxy-alpha-D-ribo-hex-3-uluronate. UDP-N-acetyl-2-amino-2-deoxy-D-glucuronate + NAD+ <=> UDP-2-acetamido-2-deoxy-alpha-D-ribo-hex-3-uluronate + NADH + H+ (R10140, EC 1.1.1.335). Catalysed by UDP-N-acetyl-2-amino-2-deoxyglucuronate dehydrogenase: FE251_10180.
3) UDP-2-acetamido-2-deoxy-alpha-D-ribo-hex-3-uluronate => UDP-2-acetamido-3-amino-2,3-dideoxy-alpha-D-glucuronate. Reaction R10141.
4) UDP-2-acetamido-3-amino-2,3-dideoxy-alpha-D-glucuronate => UDP-2,3-diacetamido-2,3-dideoxy-alpha-D-glucuronate. Acetyl-CoA + UDP-2-acetamido-3-amino-2,3-dideoxy-alpha-D-glucuronate <=> CoA + UDP-2,3-diacetamido-2,3-dideoxy-alpha-D-glucuronate (R10100, EC 2.3.1.201). Catalysed by UDP-2-acetamido-3-amino-2,3-dideoxy-glucuronate N-acetyltransferase: FE251_02860.
5) UDP-2,3-diacetamido-2,3-dideoxy-alpha-D-glucuronate => UDP-2,3-diacetamido-2,3-dideoxy-alpha-D-mannuronate. Reaction R09600.

## Further reactions
  UDP-glucose => UDP-glucuronate. UDP-glucose + H2O + 2 NAD+ <=> UDP-glucuronate + 2 NADH + 2 H+ (R00286, EC 1.1.1.22). Catalysed by UDPglucose 6-dehydrogenase: FE251_02885.
  UDP-N-acetyl-alpha-D-glucosamine <=> UDP-N-acetyl-D-mannosamine (R00420, EC 5.1.3.14). Catalysed by UDP-N-acetylglucosamine 2-epimerase (non-hydrolysing): FE251_03035.
  D-Mannose 1-phosphate <=> GDP-mannose. GTP + D-Mannose 1-phosphate <=> Diphosphate + GDP-mannose (R00885, EC 2.7.7.13). Catalysed by mannose-1-phosphate guanylyltransferase: FE251_12560.
  D-Glucose 1-phosphate <=> UDP-glucose. UTP + D-Glucose 1-phosphate <=> Diphosphate + UDP-glucose (R00289, EC 2.7.7.9). Catalysed by UTP--glucose-1-phosphate uridylyltransferase: FE251_01945.
  N-Acetyl-alpha-D-glucosamine 1-phosphate => UDP-N-acetyl-alpha-D-glucosamine. UTP + N-Acetyl-alpha-D-glucosamine 1-phosphate <=> Diphosphate + UDP-N-acetyl-alpha-D-glucosamine (R00416, EC 2.7.7.23). Catalysed by bifunctional UDP-N-acetylglucosamine pyrophosphorylase / glucosamine-1-phosphate N-acetyltransferase: glmU (FE251_02205).

## Modules complete in this genome
  dTDP-L-Rha biosynthesis, Glc-1P => dTDP-L-Rha (M00793)
